Organism: Arabidopsis thaliana
Source: MapMan bin assignment (Mercator4 X4, Ensembl Plants 39)

Genes assigned to this bin (2):
- AT2G30942 (transmembrane protein, putative (DUF3317))
- AT1G06515 (transmembrane protein, putative (DUF3317))

MapMan bin: Lipid metabolism > sphingolipid metabolism > serine C-palmitoyltransferase complex > small regulator subunit
Identifier: 5.4.1.3
Parent bin: Lipid metabolism > sphingolipid metabolism > serine C-palmitoyltransferase complex
